Protein glycosylation in Marchantia polymorpha

Class: Protein modification. Proteins placed by automatic annotation (unreviewed entries).

Member: alpha-1,3-mannosyl-glycoprotein 2-beta-N-acetylglucosaminyltransferase (EC 2.4.1.101). Genes: MARPO_0041s0049 (A0A2R6X221)
  N(4)-(alpha-D-Man-(1->3)-[alpha-D-Man-(1->3)-[alpha-D-Man-(1->6)]-alpha-D-Man-(1->6)]-beta-D-Man-(1->4)-beta-D-GlcNAc-(1->4)-beta-D-GlcNAc)-L-asparaginyl-[protein] (N-glucan mannose isomer 5A1,2) + UDP-N-acetyl-alpha-D-glucosamine = N(4)-{beta-D-GlcNAc-(1->2)-alpha-D-Man-(1->3)-[alpha-D-Man-(1->3)-[alpha-D-Man-(1->6)]-alpha-D-Man-(1->6)]-beta-D-Man-(1->4)-beta-D-GlcNAc-(1->4)-beta-D-GlcNAc}-L-asparaginyl-[protein] + UDP + H(+) [RHEA:11456]
Member: alpha-1,6-mannosyl-glycoprotein 2-beta-N-acetylglucosaminyltransferase (EC 2.4.1.143). Genes: MARPO_0086s0006 (A0A2R6WIH5)
  an N(4)-{beta-D-GlcNAc-(1->2)-alpha-D-Man-(1->3)-[alpha-D-Man-(1->6)]-beta-D-Man-(1->4)-beta-D-GlcNAc-(1->4)-beta-D-GlcNAc}-L-asparaginyl-[protein] + UDP-N-acetyl-alpha-D-glucosamine = N(4)-{beta-D-GlcNAc-(1->2)-alpha-D-Man-(1->3)-[beta-D-GlcNAc-(1->2)-alpha-D-Man-(1->6)]-beta-D-Man-(1->4)-beta-D-GlcNAc-(1->4)-beta-D-GlcNAc}-L-asparaginyl-[protein] + UDP + H(+) [RHEA:12941]
Member: UDP-N-acetylglucosamine--dolichyl-phosphate N-acetylglucosaminephosphotransferase (EC 2.7.8.15). Genes: MARPO_0120s0027 (A0A2R6WA91)
  a di-trans,poly-cis-dolichyl phosphate + UDP-N-acetyl-alpha-D-glucosamine = an N-acetyl-alpha-D-glucosaminyl-diphospho-di-trans,poly-cis-dolichol + UMP [RHEA:13289]
Member: dolichyl-phosphate beta-D-mannosyltransferase (EC 2.4.1.83). Genes: MARPO_0048s0015 (A0A2R6WYF0)
  a di-trans,poly-cis-dolichyl phosphate + GDP-alpha-D-mannose = a di-trans,poly-cis-dolichyl beta-D-mannosyl phosphate + GDP [RHEA:21184]
Member: dolichyl-diphosphooligosaccharide--protein glycotransferase (EC 2.4.99.18). Genes: MARPO_0130s0037 (A0A2R6W895), MARPO_0108s0026 (A0A2R6WCU9)
  a di-trans,poly-cis-dolichyl diphosphooligosaccharide + L-asparaginyl-[protein] = N(4)-(oligosaccharide-(1->4)-N-acetyl-beta-D-glucosaminyl-(1->4)-N-acetyl-beta-D-glucosaminyl)-L-asparaginyl-[protein] + a di-trans,poly-cis-dolichyl diphosphate + H(+) [RHEA:22980]
Member: GDP-Man:Man1GlcNAc2-PP-dolichol alpha-1,3-mannosyltransferase (EC 2.4.1.132); GDP-Man:Man2GlcNAc2-PP-dolichol alpha-1,6-mannosyltransferase (EC 2.4.1.257). Genes: MARPO_0001s0113 (A0A2R6XVC1)
  a beta-D-Man-(1->4)-beta-D-GlcNAc-(1->4)-alpha-D-GlcNAc-diphospho-di-trans,poly-cis-dolichol + GDP-alpha-D-mannose = an alpha-D-Man-(1->3)-beta-D-Man-(1->4)-beta-D-GlcNAc-(1->4)-alpha-D-GlcNAc-diphospho-di-trans,poly-cis-dolichol + GDP + H(+) [RHEA:29515]
  an alpha-D-Man-(1->3)-beta-D-Man-(1->4)-beta-D-GlcNAc-(1->4)-alpha-D-GlcNAc-diphospho-di-trans,poly-cis-dolichol + GDP-alpha-D-mannose = an alpha-D-Man-(1->3)-[alpha-D-Man-(1->6)]-beta-D-Man-(1->4)-beta-D-GlcNAc-(1->4)-alpha-D-GlcNAc-diphospho-di-trans,poly-cis-dolichol + GDP + H(+) [RHEA:29519]
Member: GDP-Man:Man3GlcNAc2-PP-dolichol alpha-1,2-mannosyltransferase (EC 2.4.1.131). Genes: MARPO_0096s0017 (A0A2R6WFP8)
  an alpha-D-Man-(1->3)-[alpha-D-Man-(1->6)]-beta-D-Man-(1->4)-beta-D-GlcNAc-(1->4)-alpha-D-GlcNAc-diphospho-di-trans,poly-cis-dolichol + 2 GDP-alpha-D-mannose = an alpha-D-Man-(1->2)-alpha-D-Man-(1->2)-alpha-D-Man-(1->3)-[alpha-D-Man-(1->6)]-beta-D-Man-(1->4)-beta-D-GlcNAc-(1->4)-alpha-D-GlcNAc-diphospho-di-trans,poly-cis-dolichol + 2 GDP + 2 H(+) [RHEA:29523]
Member: dolichyl-P-Man:Man7GlcNAc2-PP-dolichol alpha-1,6-mannosyltransferase (EC 2.4.1.260). Genes: MARPO_0044s0100 (A0A2R6X0P4)
  an alpha-D-Man-(1->2)-alpha-D-Man-(1->2)-alpha-D-Man-(1->3)-[alpha-D-Man-(1->2)-alpha-D-Man-(1->3)-alpha-D-Man-(1->6)]-beta-D-Man-(1->4)-beta-D-GlcNAc-(1->4)-alpha-D-GlcNAc-diphospho-di-trans,poly-cis-dolichol + a di-trans,poly-cis-dolichyl beta-D-mannosyl phosphate = an alpha-D-Man-(1->2)-alpha-D-Man-(1->2)-alpha-D-Man-(1->3)-[alpha-D-Man-(1->2)-alpha-D-Man-(1->3)-[alpha-D-Man-(1->6)]-alpha-D-Man-(1->6)]-beta-D-Man-(1->4)-beta-D-GlcNAc-(1->4)-alpha-D-GlcNAc-diphospho-di-trans,poly-cis-dolichol + a di-trans,poly-cis-dolichyl phosphate + H(+) [RHEA:29535]
Member: ditrans,polycis-polyprenyl diphosphate synthase [(2E,6E)-farnesyl diphosphate specific] (EC 2.5.1.87). Genes: MARPO_0014s0198 (A0A2R6XHW9)
  n isopentenyl diphosphate + (2E,6E)-farnesyl diphosphate = a di-trans,poly-cis-polyprenyl diphosphate + n diphosphate [RHEA:53008]
Other members. Genes: MARPO_0164s0009 (A0A2R6W3L1), MARPO_0156s0022 (A0A2R6W4D6), MARPO_0130s0019 (A0A2R6W881), MARPO_0103s0006 (A0A2R6WDV0), MARPO_0093s0081 (A0A2R6WGM6), MARPO_0067s0029 (A0A2R6WQ38), MARPO_0059s0091 (A0A2R6WTI0), MARPO_0057s0028 (A0A2R6WU43), MARPO_0051s0087 (A0A2R6WXA6), MARPO_0049s0111 (A0A2R6WYA2), MARPO_0046s0003 (A0A2R6WZ95), MARPO_0037s0055 (A0A2R6X455), MARPO_0034s0037 (A0A2R6X5Q8), MARPO_0028s0115 (A0A2R6X9R8), MARPO_0020s0107 (A0A2R6XEB6), MARPO_0012s0139 (A0A2R6XJB5), MARPO_0012s0140 (A0A2R6XJF8), MARPO_0011s0009 (A0A2R6XJJ9), MARPO_0009s0084 (A0A2R6XLK0), MARPO_0008s0275 (A0A2R6XN38), MARPO_0007s0142 (A0A2R6XNR2), MARPO_0006s0299 (A0A2R6XQD4), MARPO_0001s0410 (A0A2R6XWF5)
